# Cellular respiration > oxidative phosphorylation > NADH dehydrogenase complex > module N (electron input) > component NQO1

Organism: Oropetium thomaeum
Source: MapMan bin assignment (PLAZA 5.0)

Genes assigned to this bin (1):
- Ot_Chr7_g10367

Identifier: 2.4.1.1.1
Parent bin: Cellular respiration > oxidative phosphorylation > NADH dehydrogenase complex > module N (electron input)
